One subsystem of AGORA2 Anaerostipes hadrus ERR2221199, a genome-scale metabolic model of Anaerostipes hadrus ERR2221199, version 2.01: 24 reactions and 21 genes.

1. (R)-2,3-Dihydroxy-3-methylpentanoate:NADP+ oxidoreductase, EC 1.1.1.86
   (R)-2,3-Dihydroxy-3-methylpentanoate + NADP+ <=> (R)-3-Hydroxy-3-methyl-2-oxopentanoate + H+ + NADPH  (cytosol)
   Genes: ERR2221199.contigs.RAST.CDS.1220

2. (S)-2-Aceto-2-hydroxybutanoate isomerase, EC 1.1.1.86, 5.4.99.3
   (S)-2-Aceto-2-hydroxybutanoate <=> (R)-3-Hydroxy-3-methyl-2-oxopentanoate  (cytosol)
   Genes: ERR2221199.contigs.RAST.CDS.1220

3. acyl-CoA dehydrogenase (Isobutiryl-CoA), EC 1.3.8.1
   2 isobutyryl-CoA(4-) + O2 => 2 2-Methylprop-2-enoyl-CoA + 2 H2O  (cytosol)
   Genes: ERR2221199.contigs.RAST.CDS.2666 or ERR2221199.contigs.RAST.CDS.1714 or ERR2221199.contigs.RAST.CDS.2277 or ERR2221199.contigs.RAST.CDS.2269 or ERR2221199.contigs.RAST.CDS.270

4. dihydroxy-acid dehydratase (2,3-dihydroxy-3-methylbutanoate), EC 4.2.1.9
   (R)-2,3-Dihydroxy-3-methylbutanoate => 3-methyl-2-oxobutanoate + H2O  (cytosol)
   Genes: ERR2221199.contigs.RAST.CDS.1759

5. 3-methyl-2-oxobutanoate synthase, EC 2.3.3.13, 4.1.3.12
   3-Carboxy-3-hydroxy-4-methylpentanoate + CoA + H+ <=> 3-methyl-2-oxobutanoate + Acetyl-CoA + H2O  (cytosol)
   Genes: ERR2221199.contigs.RAST.CDS.405

6. Valine Transaminase, EC 2.6.1.42, 2.6.1.6
   2-Oxoglutarate + L-valine <=> 3-methyl-2-oxobutanoate + L-glutamate  (cytosol)
   Genes: ERR2221199.contigs.RAST.CDS.2391

7. Isoleucine Transaminase, EC 2.6.1.42
   2-Oxoglutarate + L-isoleucine <=> 3-methyl-2-oxopentanoate + L-glutamate  (cytosol)
   Genes: ERR2221199.contigs.RAST.CDS.2391

8. 2-oxoisovalerate dehydrogenase (acylating; 3-methyl-2-oxopentanoate), EC 1.2.1.25
   3-methyl-2-oxopentanoate + CoA + NAD+ => 2-methylbutanoyl-CoA(4-) + CO2 + NADH  (cytosol)

9. (S)-2-methylbutanoyl-CoA:oxygen 2,3-oxidoreductase, EC 1.3.8.1
   2 2-methylbutanoyl-CoA(4-) + O2 => 2 2-methylcrotonoyl-CoA(4-) + 2 H2O  (cytosol)
   Genes: ERR2221199.contigs.RAST.CDS.2277 or ERR2221199.contigs.RAST.CDS.2269 or ERR2221199.contigs.RAST.CDS.270 or ERR2221199.contigs.RAST.CDS.2666 or ERR2221199.contigs.RAST.CDS.1714

10. Leucine Transaminase, EC 2.6.1.42, 2.6.1.6, 2.6.1.67
   2-Oxoglutarate + L-leucine <=> 4-methyl-2-oxopentanoate + L-glutamate  (cytosol)
   Genes: ERR2221199.contigs.RAST.CDS.2391

11. 2-oxoisovalerate dehydrogenase (acylating; 4-methyl-2-oxopentaoate), EC 1.2.1.25
   4-methyl-2-oxopentanoate + CoA + NAD+ <=> CO2 + Isovaleryl-CoA + NADH  (cytosol)

12. Dihydroxy-acid dehydratase (2,3-dihydroxy-3-methylpentanoate), EC 4.2.1.9
   (R)-2,3-Dihydroxy-3-methylpentanoate => 3-methyl-2-oxopentanoate + H2O  (cytosol)
   Genes: ERR2221199.contigs.RAST.CDS.1759

13. 3 hydroxyisobutyrate dehydrogenase, EC 1.1.1.31
   3-hydroxy-2-methylpropanoate + NAD+ => 2-methyl-3-oxopropanoate + H+ + NADH  (cytosol)
   Genes: ERR2221199.contigs.RAST.CDS.1713

14. 3-isopropylmalate dehydrogenase (EC 1.1.1.85)
   3-Carboxy-2-hydroxy-4-methylpentanoate + NAD+ <=> 3-Carboxy-4-methyl-2-oxopentanoate + H+ + NADH  (cytosol)
   Genes: ERR2221199.contigs.RAST.CDS.1758

15. 3-isopropylmalate dehydratase, EC 4.2.1.33
   3-Carboxy-2-hydroxy-4-methylpentanoate <=> 2-Isopropylmaleate + H2O  (cytosol)
   Genes: (ERR2221199.contigs.RAST.CDS.116 or ERR2221199.contigs.RAST.CDS.118) or (ERR2221199.contigs.RAST.CDS.117 or ERR2221199.contigs.RAST.CDS.115) or ((ERR2221199.contigs.RAST.CDS.117 or ERR2221199.contigs.RAST.CDS.115) and (ERR2221199.contigs.RAST.CDS.118 or ERR2221199.contigs.RAST.CDS.116))

16. 2-isopropylmalate hydratase, EC 4.2.1.33
   2-Isopropylmaleate + H2O <=> 3-Carboxy-3-hydroxy-4-methylpentanoate  (cytosol)
   Genes: (ERR2221199.contigs.RAST.CDS.116 or ERR2221199.contigs.RAST.CDS.118) or (ERR2221199.contigs.RAST.CDS.117 or ERR2221199.contigs.RAST.CDS.115) or ((ERR2221199.contigs.RAST.CDS.118 or ERR2221199.contigs.RAST.CDS.116) and (ERR2221199.contigs.RAST.CDS.117 or ERR2221199.contigs.RAST.CDS.115))

17. ketol-acid reductoisomerase (2,3-dihydroxy-3-methylbutanoate), EC 1.1.1.86
   (R)-2,3-Dihydroxy-3-methylbutanoate + NADP+ <=> (S)-2-Acetolactate + H+ + NADPH  (cytosol)
   Genes: ERR2221199.contigs.RAST.CDS.1220

18. 2-Acetolactate pyruvate-lyase (carboxylating), EC 2.2.1.6
   (S)-2-Acetolactate + Thiamine diphosphate <=> Hydroxy ethyl Thiamin diphosphate + Pyruvate  (cytosol)
   Genes: (ERR2221199.contigs.RAST.CDS.1710 or ERR2221199.contigs.RAST.CDS.1219) and (ERR2221199.contigs.RAST.CDS.1709 or ERR2221199.contigs.RAST.CDS.1760)

19. (S)-2-Aceto-2-hydroxybutanoate pyruvate-lyase (carboxylating), EC 2.2.1.6
   2-Oxobutanoate + Hydroxy ethyl Thiamin diphosphate <=> (S)-2-Aceto-2-hydroxybutanoate + Thiamine diphosphate  (cytosol)
   Genes: (ERR2221199.contigs.RAST.CDS.1709 or ERR2221199.contigs.RAST.CDS.1760) and (ERR2221199.contigs.RAST.CDS.1219 or ERR2221199.contigs.RAST.CDS.1710)

20. pyruvatethiamin diphosphate acetaldehydetransferase, EC 2.2.1.6
   H+ + Pyruvate + Thiamine diphosphate => CO2 + Hydroxy ethyl Thiamin diphosphate  (cytosol)
   Genes: (ERR2221199.contigs.RAST.CDS.1709 or ERR2221199.contigs.RAST.CDS.1760) and (ERR2221199.contigs.RAST.CDS.1710 or ERR2221199.contigs.RAST.CDS.1219)

21. (S)-2-Acetolactate isomerase, EC 5.4.99.3, 1.1.1.86
   (S)-2-Acetolactate <=> 2-Oxo-3-hydroxyisovalerate  (cytosol)
   Genes: ERR2221199.contigs.RAST.CDS.1220

22. ketol-acid reductoisomerase (2,3-dihydroxy-3-methylbutanoate), EC 1.1.1.86
   (R)-2,3-Dihydroxy-3-methylbutanoate + NADP+ <=> 2-Oxo-3-hydroxyisovalerate + H+ + NADPH  (cytosol)
   Genes: ERR2221199.contigs.RAST.CDS.1220

23. 2-Methylacetyl-CoA thiolase, EC 2.3.1.16
   2-methylacetoacetyl-CoA(4-) + CoA => Acetyl-CoA + Propanoyl-CoA  (cytosol)
   Genes: ERR2221199.contigs.RAST.CDS.1711

24. 3-oxoacid CoA-transferase (Succinyl-CoA: acetoacetate), EC 2.8.3.5
   Acetoacetate + Succinyl-CoA <=> Acetoacetyl-CoA + Succinate  (cytosol)
   Genes: ERR2221199.contigs.RAST.CDS.91

Subsystem: Valine, leucine, and isoleucine metabolism